# Chromatin organisation > post-translational histone modification > histone phosphorylation > protein kinase (Haspin)

Organism: Daucus carota
Source: MapMan bin assignment (PLAZA 5.0)

Genes assigned to this bin (1):
- DCAR_005251

Identifier: 12.3.5.3
Parent bin: Chromatin organisation > post-translational histone modification > histone phosphorylation
